# Carotenoid biosynthesis - Streptomyces davaonensis
KEGG pathway sdv00906
Organism: Streptomyces davaonensis (Prokaryotes > Bacteria > Actinomycetota > Streptomyces)
Genes are placed on KEGG's reference pathway by orthology. The organism may not use every step.
Class: Metabolism > Metabolism of terpenoids and polyketides

Reactions:
- Geranylgeranyl diphosphate => Prephytoene diphosphate. 2 Geranylgeranyl diphosphate <=> Diphosphate + Prephytoene diphosphate (R02065, EC 2.5.1.32). Catalysed by 15-cis-phytoene synthase: BN159_1601.
- Prephytoene diphosphate => 15-cis-Phytoene. Prephytoene diphosphate <=> Diphosphate + 15-cis-Phytoene (R04218, EC 2.5.1.32). Catalysed by 15-cis-phytoene synthase: BN159_1601.
- Prephytoene diphosphate => 15-cis-Phytoene. Prephytoene diphosphate <=> all-trans-Phytoene + Diphosphate (R07270, EC 2.5.1.32). Catalysed by 15-cis-phytoene synthase: BN159_1601.
